TRIM15: predicted functional interactions
Reactome functional interaction network. Organism: Homo sapiens.

- TRIM15 has a predicted functional interaction (classifier score) with TRIM10 (0.89).